Amino acid metabolism > degradation > threonine
Secale cereale, MapMan bin assignment (PLAZA 5.0)

Identifier: 4.2.5
Parent bin: Amino acid metabolism > degradation
Child terms with annotated genes: Amino acid metabolism > degradation > threonine > threonine aldolase (5); Amino acid metabolism > degradation > threonine > threonine dehydratase (2)

Amino acid metabolism > degradation > threonine > threonine aldolase (5):
- GWHGASIY009902
- GWHGASIY010393
- GWHGASIY019532
- GWHGASIY030083
- GWHGASIY030110

Amino acid metabolism > degradation > threonine > threonine dehydratase (2):
- GWHGASIY013501
- GWHGASIY018387
